Pathway: Axon guidance - Globicephala melas (long-finned pilot whale)
KEGG pathway gmf04360
Organism: Globicephala melas (long-finned pilot whale) (Eukaryotes > Animals > Mammals > Artiodactyla)
Derived from the reference map by orthology, which does not show that the pathway is active here.
Class: Organismal Systems > Development and regeneration

Axon guidance represents a key stage in the formation of neuronal network. Axons are guided by a variety of guidance factors, such as netrins, ephrins, Slits, and semaphorins. These guidance cues are read by growth cone receptors, and signal transduction pathways downstream of these receptors converge onto the Rho GTPases to elicit changes in cytoskeletal organization that determine which way the growth cone will turn.

[Interactions and regulation (reference wiring, genes placed by orthology)]
- NTNG1 binds LRRC4C.
- NTN1 activates DCC and the complex of DCC + UNC5D group (UNC5D, UNC5A, UNC5B, UNC5C).
- DCC activates PLCG1/PLCG2.
- DCC activates PTK2 by phosphorylation.
- DCC binds NCK1.
- NCK1 binds PAK1 group (PAK1, PAK2, PAK3, PAK5, PAK6).
- PTK2 activates FYN and SRC.
- SRC activates RAC1/RAC2 and CDC42.
- CDC42 activates PAK1 group and ABLIM3/ABLIM2.
- RAC1/RAC2 activates PAK1 group and ABLIM3/ABLIM2.
- FYN activates RAC1/RAC2 and CDC42.
- FYN inhibits RHOA.
- RHOA activates ROCK1/ROCK2.
- PLCG1/PLCG2 indirectly activates Calcium cation.
- Calcium cation activates PPP3CC group (PPP3CC, PPP3CB, PPP3CA, PPP3R1).
- PPP3CC group activates NFATC2/NFATC3/NFATC4 by dephosphorylation.
- RGMA activates NEO1.
- NEO1 activates PTK2.
- NEO1 binds ARHGEF12.
- PTK2 indirectly activates RHOA.
- ROCK1/ROCK2 activates MYL5 group (MYL5, MYL9, MYL12B, 115842071 [MYL12]) by phosphorylation.
- PTK2 activates DCC and UNC5D group by phosphorylation.
- UNC5D group binds PTPN11/115857865 [PTPN11].
- SRC activates DCC and UNC5D group by phosphorylation.
- EFNA4 group (EFNA4, EFNA3, EFNA1, EFNA2, EFNA5) activates RASA1, FYN and EPHA1 group (EPHA1, EPHA2, EPHA3, EPHA6, EPHA7, EPHA8).
- EPHA1 group activates ABL1, RASA1 and NGEF.
- NGEF activates RHOA.
- NGEF inhibits RAC1/RAC2 and CDC42.
- RASA1 inhibits HRAS/KRAS/NRAS.
- HRAS/KRAS/NRAS indirectly activates MAPK1/MAPK3.
- ABL1 activates ENAH.
- EFNB1/EFNB2/EFNB3 activates EPHB1 group (EPHB1, EPHB2, EPHB4, EPHB6).
- EPHB1 group activates ABL1, RASA1 and NGEF.
- CXCL12 activates CXCR4.
- CXCR4 activates GNAI1/GNAI2/GNAI3.
- SLIT1 activates ROBO1.
- ROBO1 activates SRGAP3/SRGAP1/SRGAP2 and PAK1 group.
- PAK1 group activates RAC1/RAC2.
- SRGAP3/SRGAP1/SRGAP2 inhibits CDC42.
- SLIT2 activates ROBO1.
- ROBO3 inhibits ROBO1.
- ABL1 activates ENAH and ROBO1 by phosphorylation.
- SEMA3C group (SEMA3C, SEMA3E, SEMA3A, SEMA3D, SEMA3F, SEMA3B, SEMA3G) activates NRP1.
- L1CAM activates NRP1.
- RRAS activates RHOA.
- RHOA indirectly activates RAF1.
- FES activates PLXNA1 group (PLXNA1, PLXNA3, PLXNA4, PLXNA2) and DPYSL2 by phosphorylation.
- PLXNA1 group activates RAC1/RAC2.
- PLXNA1 group binds NRP1.
- PAK1 group activates LIMK1/115855492 [LIMK2] by phosphorylation.
- LIMK1/115855492 [LIMK2] inhibits CFL1/CFL2 by phosphorylation.
- FYN activates PLXNA1 group and CDK5 by phosphorylation.
- CDK5 activates DPYSL2 by phosphorylation.
- RHOD binds PLXNA1 group.
- GSK3B activates DPYSL2 by phosphorylation.
- SEMA7A activates PLXNC1 and ITGB1.
- ITGB1 indirectly activates PTK2.
- PTK2 indirectly activates MAPK1/MAPK3.
- ARHGEF12 activates RHOA.
- SHH activates PTCH1 and BOC.
- PTCH1 activates SMO.
- SMO activates PRKCA.
- SMO indirectly activates Calcium cation.
- Calcium cation activates PRKCA.
- PRKCA activates ILK/132596496 [ILK] by phosphorylation.
- BOC activates SMO.
- SMO indirectly activates FYN/SRC by phosphorylation.
- WNT5B/WNT5A activates FZD3 and RYK.
- RYK indirectly activates Calcium cation.
- Calcium cation activates CAMK2A group (CAMK2A, CAMK2G, CAMK2D, CAMK2B).
- FZD3 indirectly activates Calcium cation.
- WNT4 activates FZD3.
- FZD3 indirectly activates PIK3CA group (PIK3CA, PIK3CB, PIK3CD, PIK3R1, PIK3R3, PIK3R2).
- PIK3CA group indirectly activates PDPK1.
- PDPK1 indirectly activates the complex of PRKCZ + PARD6B/PARD6A/PARD6G + PARD3.
- The complex of PRKCZ + PARD6B/PARD6A/PARD6G + PARD3 inhibits GSK3B by phosphorylation.
- The complex of BMP7 + GDF7 activates the complex of BMPR1B + BMPR2.
- The complex of BMPR1B + BMPR2 activates LIMK1.
- LIMK1 inhibits CFL1/CFL2 by phosphorylation.
- TRPC1 group (TRPC1, TRPC3, TRPC4, TRPC5, TRPC6) activates BMPR2.
- PPP3CC group activates SSH3/SSH1/SSH2.
- SSH3/SSH1/SSH2 activates CFL1/CFL2 by dephosphorylation.
- PARD3 binds the complex of PRKCZ + PARD6B/PARD6A/PARD6G.

[Genes]
- WNT4 (115863090): (RefSeq) protein Wnt-4 isoform X2 [K00408]
- WNT5B (115841098): (RefSeq) protein Wnt-5b [K00444]
- WNT5A (115858990): (RefSeq) protein Wnt-5a isoform X3 [K00444]
- PIK3CA (115856680): (RefSeq) phosphatidylinositol 4,5-bisphosphate 3-kinase catalytic subunit alpha isoform [K00922; EC 2.7.1.153]
- PIK3CB (115862047): (RefSeq) phosphatidylinositol 4,5-bisphosphate 3-kinase catalytic subunit beta isoform isoform X1 [K00922; EC 2.7.1.153]
- PIK3CD (115864996): (RefSeq) phosphatidylinositol 4,5-bisphosphate 3-kinase catalytic subunit delta isoform isoform X1 [K00922; EC 2.7.1.153]
- PLCG1 (115845534): (RefSeq) 1-phosphatidylinositol 4,5-bisphosphate phosphodiesterase gamma-1 isoform X1 [K01116; EC 3.1.4.11]
- CDK5 (115851857): (RefSeq) cyclin-dependent kinase 5 isoform X1 [K02090; EC 2.7.11.22]
- FZD3 (115864940): frizzled 3 [K02329]
- PIK3R1 (115846155): (RefSeq) phosphatidylinositol 3-kinase regulatory subunit alpha isoform X1 [K02649]
- PIK3R3 (115860360): (RefSeq) phosphatidylinositol 3-kinase regulatory subunit gamma isoform X1 [K02649]
- PIK3R2 (115865378): (RefSeq) phosphatidylinositol 3-kinase regulatory subunit beta isoform X1 [K02649]
- PRKCA (115842743): (RefSeq) protein kinase C alpha type [K02677; EC 2.7.11.13]
- HRAS (115849552): (RefSeq) GTPase HRas isoform X1 [K02833]
- GSK3B (115853832): glycogen synthase kinase 3 beta [K03083; EC 2.7.11.26]
- CXCR4 (115867071): C-X-C chemokine receptor type 4 [K04189]
- PARD3 (115842266): partitioning defective protein 3 [K04237]
- PPP3CC (115840115): serine/threonine-protein phosphatase 2B catalytic subunit [K04348; EC 3.1.3.16]
- PPP3CB (115856381): serine/threonine-protein phosphatase 2B catalytic subunit [K04348; EC 3.1.3.16]
- PPP3CA (115858048): serine/threonine-protein phosphatase 2B catalytic subunit [K04348; EC 3.1.3.16]
- RASA1 (115847397): Ras GTPase-activating protein 1 [K04352]
- RAF1 (115844121): RAF proto-oncogene serine/threonine-protein kinase [K04366; EC 2.7.11.1]
- MAPK1 (115841907): mitogen-activated protein kinase 1/3 [K04371; EC 2.7.11.24]
- MAPK3 (115861165): mitogen-activated protein kinase 1/3 [K04371; EC 2.7.11.24]
- RAC1 (115846836): (RefSeq) ras-related C3 botulinum toxin substrate 1 [K04392]
- CDC42 (115863100): (RefSeq) cell division control protein 42 homolog isoform X1 [K04393]
- PAK1 (115841743): (RefSeq) serine/threonine-protein kinase PAK 1 [K04409; EC 2.7.11.1]
- PAK2 (115855054): p21-activated kinase 2 [K04410; EC 2.7.11.1]
- RHOA (115858857): (RefSeq) transforming protein RhoA [K04513]
- ROCK1 (115845059): Rho-associated protein kinase 1 [K04514; EC 2.7.11.39]
- CAMK2A (115840758): calcium/calmodulin-dependent protein kinase (CaM kinase) II [K04515; EC 2.7.11.17]
- CAMK2G (115856389): calcium/calmodulin-dependent protein kinase (CaM kinase) II [K04515; EC 2.7.11.17]
- CAMK2D (115857192): calcium/calmodulin-dependent protein kinase (CaM kinase) II [K04515; EC 2.7.11.17]
- CAMK2B (115860938): calcium/calmodulin-dependent protein kinase (CaM kinase) II [K04515; EC 2.7.11.17]
- GNAI1 (115840856): guanine nucleotide-binding protein G(i) subunit alpha [K04630]
- GNAI2 (115858889): guanine nucleotide-binding protein G(i) subunit alpha [K04630]
- GNAI3 (115859697): guanine nucleotide-binding protein G(i) subunit alpha [K04630]
- BMPR2 (115851954): bone morphogenetic protein receptor type-2 [K04671; EC 2.7.11.30]
- TRPC1 (115862011): transient receptor potential cation channel subfamily C member 1 [K04964]
- TRPC3 (115857150): transient receptor potential cation channel subfamily C member 3 [K04966]
- TRPC4 (115866696): transient receptor potential cation channel subfamily C member 4 [K04967]
- TRPC5 (115841623): transient receptor potential cation channel subfamily C member 5 [K04968]
- TRPC6 (115867501): transient receptor potential cation channel subfamily C member 6 [K04969]
- MET (115853870): proto-oncogene tyrosine-protein kinase Met [K05099; EC 2.7.10.1]
- EPHA1 (115851796): Eph receptor A1 [K05102; EC 2.7.10.1]
- EPHA2 (115864009): Eph receptor A2 [K05103; EC 2.7.10.1]
- EPHA3 (115855598): Eph receptor A3 [K05104; EC 2.7.10.1]
- EPHA6 (115855605): ephrin type-A receptor 6 isoform X1 [K05107; EC 2.7.10.1]
- EPHA7 (115854860): ephrin type-A receptor 7 isoform X1 [K05108; EC 2.7.10.1]
- EPHA8 (115863045): Eph receptor A8 [K05109; EC 2.7.10.1]
- EPHB1 (115862068): Eph receptor B1 [K05110; EC 2.7.10.1]
- EPHB2 (115863022): Eph receptor B2 [K05111; EC 2.7.10.1]
- EPHB4 (115850073): Eph receptor B4 [K05113; EC 2.7.10.1]
- EPHB6 (115851785): ephrin type-B receptor 6 isoform X1 [K05114; EC 2.7.10.1]
- RYK (115862073): RYK receptor-like tyrosine kinase [K05128; EC 2.7.10.1]
- EFNA4 (115844550): (RefSeq) ephrin-A4 [K05462]
- EFNA3 (115844551): (RefSeq) ephrin-A3 isoform X1 [K05462]
- EFNA1 (115844553): (RefSeq) ephrin-A1 isoform X2 [K05462]
- EFNA2 (115846648): (RefSeq) ephrin-A2 [K05462]
- EFNA5 (115860265): (RefSeq) ephrin-A5 isoform X1 [K05462]
- EFNB1 (115847342): ephrin-B [K05463]
- EFNB2 (115853377): ephrin-B [K05463]
- EFNB3 (115855876): ephrin-B [K05463]
- FYN (115866915): (RefSeq) tyrosine-protein kinase Fyn [K05703; EC 2.7.10.2]
- SRC (115839255): (RefSeq) proto-oncogene tyrosine-protein kinase Src isoform X3 [K05704; EC 2.7.10.2]
- ITGB1 (115842272): (RefSeq) integrin beta-1 [K05719]
- PTK2 (115863277): focal adhesion kinase 1 [K05725; EC 2.7.10.2]
- PAK3 (115841626): p21-activated kinase 3 [K05733; EC 2.7.11.1]
- PAK6 (115845223): p21-activated kinase 6 [K05735; EC 2.7.11.1]
- PAK5 (115861604): p21-activated kinase 5 [K05736; EC 2.7.11.1]
- LIMK1 (115861296): LIM domain kinase 1 [K05743; EC 2.7.11.1]
- 115855492: LIM domain kinase 2 [K05744; EC 2.7.11.1]
- ENAH (115859453): enabled [K05746]
- CFL1 (115840522): (RefSeq) cofilin-1 [K05765]
- CFL2 (115852209): (RefSeq) cofilin-2 [K05765]
- SSH3 (115840467): protein phosphatase slingshot [K05766; EC 3.1.3.16, 3.1.3.48]
- SSH1 (115855407): protein phosphatase slingshot [K05766; EC 3.1.3.16, 3.1.3.48]
- SSH2 (115856025): protein phosphatase slingshot [K05766; EC 3.1.3.16, 3.1.3.48]
- PLCG2 (115856762): (RefSeq) 1-phosphatidylinositol 4,5-bisphosphate phosphodiesterase gamma-2 [K05859; EC 3.1.4.11]
- PARD6B (115843226): partitioning defective protein 6 [K06093]
- PARD6A (115856934): partitioning defective protein 6 [K06093]
- PARD6G (115859365): partitioning defective protein 6 [K06093]
- PTCH1 (115840246): patched 1 [K06225]
- SMO (115851657): smoothened [K06226]
- PPP3R1 (115864050): serine/threonine-protein phosphatase 2B regulatory subunit [K06268]
- ILK (115839514): integrin-linked kinase [K06272; EC 2.7.11.1]
- 132596496: integrin-linked kinase [K06272; EC 2.7.11.1]
- PDPK1 (115848076): (RefSeq) 3-phosphoinositide-dependent protein kinase 1 isoform X1 [K06276; EC 2.7.11.1]
- SEMA4D (115840075): semaphorin 4 [K06521]
- SEMA4C (115843150): semaphorin 4 [K06521]
- SEMA4A (115844813): semaphorin 4 [K06521]
- SEMA4G (115857906): semaphorin 4 [K06521]
- SEMA4F (115864150): semaphorin 4 [K06521]
- SEMA4B (115864660): semaphorin 4 [K06521]
- SEMA7A (115862808): semaphorin 7 [K06529]
- L1CAM (115849304): L1 cell adhesion molecule [K06550]
- PLXNC1 (115853018): plexin C [K06572]
- ABL1 (115842984): abelson tyrosine-protein kinase 1 [K06619; EC 2.7.10.2]
- NRP1 (115842270): neuropilin 1 [K06724]
- ROBO1 (115864259): roundabout, axon guidance receptor 1 [K06753]
- ROBO3 (115844834): roundabout, axon guidance receptor 3 [K06755]
- DCC (115859260): deleted in colorectal carcinoma [K06765]
- NEO1 (115862824): neogenin [K06766]
- PLXNA1 (115849468): plexin A [K06820]
- PLXNA3 (115849945): plexin A [K06820]
- PLXNA4 (115851688): plexin A [K06820]
- PLXNA2 (115861788): plexin A [K06820]
- SLIT1 (115857837): (RefSeq) slit homolog 1 protein isoform X1 [K06838]
- SLIT2 (115857319): (RefSeq) slit homolog 2 protein isoform X1 [K06839]
- SEMA3C (115840850): semaphorin 3 [K06840]
- SEMA3E (115853569): semaphorin 3 [K06840]
- SEMA3A (115853570): semaphorin 3 [K06840]
- SEMA3D (115853572): semaphorin 3 [K06840]
- SEMA3F (115858886): semaphorin 3 [K06840]
- SEMA3B (115858890): semaphorin 3 [K06840]
- SEMA3G (115858949): semaphorin 3 [K06840]
- SEMA5A (115853200): semaphorin 5 [K06841]
- SEMA5B (115854358): semaphorin 5 [K06841]
- SEMA6D (115845104): semaphorin 6 [K06842]
- SEMA6C (115846967): semaphorin 6 [K06842]
- SEMA6A (115860225): semaphorin 6 [K06842]
- SEMA6B (115865054): semaphorin 6 [K06842]
- NTN1 (115855830): (RefSeq) netrin-1 [K06843]
- NTN3 (115848116): netrin 3 [K06844]
- NTN4 (115853000): netrin 4 [K06845]
- SLIT3 (115838782): (RefSeq) slit homolog 3 protein [K06850]
- PTPN11 (115855332): tyrosine-protein phosphatase non-receptor type 11 [K07293; EC 3.1.3.48]
- 115857865: tyrosine-protein phosphatase non-receptor type 11 [K07293; EC 3.1.3.48]
- NCK1 (115862059): NCK adaptor protein 1 [K07365]
- ABLIM3 (115847463): actin-binding LIM protein [K07520]
- ABLIM2 (115863708): actin-binding LIM protein [K07520]
- UNC5D (115840309): netrin receptor unc-5 [K07521]
- UNC5A (115847226): netrin receptor unc-5 [K07521]
- UNC5B (115856343): netrin receptor unc-5 [K07521]
- UNC5C (115858077): netrin receptor unc-5 [K07521]
- NTNG1 (115859656): netrin-G1 [K07522]
- LRRC4C (115857529): netrin-G1 ligand [K07523]
- NGEF (115860701): (RefSeq) ephexin-1 isoform X1 [K07525]
- SRGAP3 (115844132): (RefSeq) SLIT-ROBO Rho GTPase-activating protein 3 isoform X3 [K07526]
- SRGAP1 (115858507): (RefSeq) SLIT-ROBO Rho GTPase-activating protein 1 isoform X1 [K07526]
- SRGAP2 (115861760): (RefSeq) SLIT-ROBO Rho GTPase-activating protein 2 isoform X1 [K07526]
- FES (115864651): (RefSeq) tyrosine-protein kinase Fes/Fps isoform X1 [K07527; EC 2.7.10.2]
- DPYSL2 (115864918): dihydropyrimidinase-related protein 2 [K07528]
- RHOD (115840470): Ras homolog gene family, member D [K07530]
- ARHGEF12 (115843441): (RefSeq) rho guanine nucleotide exchange factor 12 isoform X1 [K07532]
- KRAS (115839163): (RefSeq) GTPase KRas isoform X2 [K07827]
- NRAS (115859783): (RefSeq) GTPase NRas [K07828]
- RRAS (115849077): Ras-related protein R-Ras [K07829]
- RAC2 (115852838): Ras-related C3 botulinum toxin substrate 2 [K07860]
- CXCL12 (115845820): (RefSeq) stromal cell-derived factor 1 isoform X1 [K10031]
- SHH (115851619): (RefSeq) sonic hedgehog protein [K11988]
- MYL5 (115849930): myosin regulatory light chain 5 [K12753]
- MYL9 (115839269): myosin regulatory light chain 9 [K12755]
- 115842071: myosin regulatory light chain 12 [K12757]
- MYL12B (115842072): myosin regulatory light chain 12 [K12757]
- BMPR1B (115858081): bone morphogenetic protein receptor type-1B [K13578; EC 2.7.11.30]
- NTNG2 (115842968): netrin-G2 [K16359]
- BMP7 (115844534): (RefSeq) bone morphogenetic protein 7 [K16621]
- NFATC2 (115843233): nuclear factor of activated T-cells, cytoplasmic 2 [K17332]
- NFATC3 (115856910): nuclear factor of activated T-cells, cytoplasmic 3 [K17333]
- NFATC4 (115852166): nuclear factor of activated T-cells, cytoplasmic 4 [K17334]
- ROCK2 (115846108): Rho-associated protein kinase 2 [K17388; EC 2.7.11.39]
- PRKCZ (115865930): atypical protein kinase C zeta type [K18952; EC 2.7.11.13]
- GDF7 (115854017): growth differentiation factor 7 [K20013]
- BOC (115842146): brother of CDO [K20020]
- RGMA (115861931): repulsive guidance molecule A [K23096]
